# Chaf1b
Organism: Mus musculus (translated from human by orthology)
Evidence: text mining, prediction, high-throughput screens or automatic expansion of pathway diagrams; not curated as such by hand
Identifier: Q9D0N7
Protein name: Chromatin assembly factor 1 subunit B

Text-mined or predicted regulation:
1. Gsk3b (Glycogen synthase kinase-3 beta) acts on Chaf1b [NetworKIN; PMID 17570479]
2. Mapk14 (Mitogen-activated protein kinase 14) acts on Chaf1b [NetworKIN; PMID 17570479]
3. Transcription factors without a cited paper, each regulates transcription of Chaf1b: Cebpa, Ctcf, E2f4, Ets1, Fos, Foxa1, Gata2, Tal1 [PAZAR, DoRothEA confidence D]; Egr1 [JASPAR, PAZAR, DoRothEA confidence C]
4. Phosphorylation at Ser417 by Prkaca [PhosphoNetworks]; Stk16 [PhosphoNetworks]
5. Phosphorylation at Ser422 by Stk16 [PhosphoNetworks]
6. Phosphorylation at Ser436 by Cdk1 [KEA; PMID 17570479]; Gsk3b [KEA; PMID 17570479]; Mapk14 [KEA; PMID 17570479]; Stk16 [PhosphoNetworks]
7. Phosphorylation at Ser465 by Stk16 [PhosphoNetworks]
8. Phosphorylation at Thr492 by Prkaca [PhosphoNetworks]